Riboflavin biosynthesis in Anoxybacillus suryakundensis

Class: Cofactor biosynthesis. Proteins placed by automatic annotation (unreviewed entries).

Sub-pathway: 2-hydroxy-3-oxobutyl phosphate from D-ribulose 5-phosphate
Step 1 of 1: 3,4-dihydroxy-2-butanone-4-phosphate synthase (EC 4.1.99.12); GTP cyclohydrolase II (EC 3.5.4.25). Genes: ribBA (Ga0061060_104169, A0A0K6GM52)
  D-ribulose 5-phosphate = (2S)-2-hydroxy-3-oxobutyl phosphate + formate + H(+) [RHEA:18457]
  GTP + 4 H2O = 2,5-diamino-6-hydroxy-4-(5-phosphoribosylamino)-pyrimidine + formate + 2 phosphate + 3 H(+) [RHEA:23704]

Sub-pathway: 5-amino-6-(D-ribitylamino)uracil from GTP
Step 2 of 4: diaminohydroxyphosphoribosylaminopyrimidine deaminase (EC 3.5.4.26); 5-amino-6-(5-phosphoribosylamino)uracil reductase (EC 1.1.1.193). Genes: Ga0061060_104171 (A0A0K6GM10)
  2,5-diamino-6-hydroxy-4-(5-phosphoribosylamino)-pyrimidine + H2O + H(+) = 5-amino-6-(5-phospho-D-ribosylamino)uracil + NH4(+) [RHEA:21868]
  5-amino-6-(5-phospho-D-ribitylamino)uracil + NADP(+) = 5-amino-6-(5-phospho-D-ribosylamino)uracil + NADPH + H(+) [RHEA:17845]

Sub-pathway: riboflavin from 2-hydroxy-3-oxobutyl phosphate and 5-amino-6-(D-ribitylamino)uracil
Step 1 of 2: 6,7-dimethyl-8-ribityllumazine synthase (EC 2.5.1.78). Genes: ribH (Ga0061060_104168, A0A0K6GLL2)
  (2S)-2-hydroxy-3-oxobutyl phosphate + 5-amino-6-(D-ribitylamino)uracil = 6,7-dimethyl-8-(1-D-ribityl)lumazine + phosphate + 2 H2O + H(+) [RHEA:26152]
